Organism: Quercus lobata
Source: MapMan bin assignment (PLAZA 5.0)

Transcription factor (1):
- QL04p033420

Regulatory factor (2):
- QL11p055621
- QL11p055917

Regulatory factor (2):
LOC115982807, LOC115982778

E3 ubiquitin protein ligase (3):
LOC115973973, LOC115953278, LOC115989602

MapMan bin: Cell cycle organisation > germline development > male germ cell division
Identifier: 13.7.1
Parent bin: Cell cycle organisation > germline development
Child terms with annotated genes: Cell cycle organisation > germline development > male germ cell division > transcription factor (DUO1) (1); Cell cycle organisation > germline development > male germ cell division > regulatory factor (DAZ) (2); Cell cycle organisation > germline development > male germ cell division > regulatory factor (DUO3) (2); Cell cycle organisation > germline development > male germ cell division > E3 ubiquitin protein ligase (APD) (3)
